MapMan bin: RNA biosynthesis > transcriptional regulation > transcription factor (ARID)
Species: Medicago truncatula
Database: MapMan bin assignment (PLAZA 5.0)
Identifier: 15.5.25
Parent bin: RNA biosynthesis > transcriptional regulation

Genes assigned to this bin (10):
Medtr1g073380 Medtr1g073530 Medtr1g073590 Medtr3g116200 Medtr5g024920 Medtr7g078120 Medtr8g028905 Medtr8g098605 Medtr8g098635 Medtr8g098645
